# Phenylalanine metabolism - Beta vulgaris (sugar beet)
KEGG pathway bvg00360
Organism: Beta vulgaris (sugar beet) (Eukaryotes > Plants > Eudicots > Goosefoot family)
Projected from a reference pathway through KEGG orthologs, so not all of it need apply to this organism.
Class: Metabolism > Amino acid metabolism

Reactions:
  5-Carboxy-2-pentenoyl-CoA => (3S)-3-Hydroxyadipyl-CoA. 5-Carboxy-2-pentenoyl-CoA + H2O <=> (3S)-3-Hydroxyadipyl-CoA (R06942, EC 4.2.1.17). Catalysed by enoyl-CoA hydratase: 104888463.
  (3S)-3-Hydroxyadipyl-CoA => 3-Oxoadipyl-CoA. (3S)-3-Hydroxyadipyl-CoA + NAD+ <=> 3-Oxoadipyl-CoA + NADH + H+ (R06941, EC 1.1.1.157). Catalysed by 3-hydroxybutyryl-CoA dehydrogenase: 104908613, 104891499.
  Phenyllactate <=> Phenylpyruvate. Phenyllactate + NAD+ <=> Phenylpyruvate + NADH + H+ (R01370, EC 1.1.1.237). Catalysed by hydroxyphenylpyruvate reductase: 104904687.
  Phenylpyruvate <=> L-Phenylalanine. L-Phenylalanine + 2-Oxoglutarate <=> Phenylpyruvate + L-Glutamate (R00694, EC 2.6.1.1, 2.6.1.5, 2.6.1.9). Catalysed by aspartate aminotransferase, chloroplastic: 104883049; tyrosine aminotransferase: LOC104883287 (104883287), LOC104883286 (104883286), LOC104891474 (104891474), LOC104893267 (104893267); histidinol-phosphate aminotransferase: LOC104893085 (104893085); aspartate aminotransferase, cytoplasmic: 104906385, 104902228; aspartate aminotransferase, mitochondrial: 104903410; bifunctional aspartate aminotransferase and glutamate/aspartate-prephenate aminotransferase: 104908254, 104890616.
  Phenylpyruvate => 2-Hydroxyphenylacetate. Phenylpyruvate + Oxygen <=> 2-Hydroxyphenylacetate + CO2 (R01372, EC 1.13.11.27). Catalysed by 4-hydroxyphenylpyruvate dioxygenase: 104902718, 104902719.
  Phenylpyruvate <=> 2-Hydroxy-3-phenylpropenoate (R01378, EC 5.3.2.1). Catalysed by phenylpyruvate tautomerase: 104892566, 104892565, 104898774.
  2-Phenylacetamide => Phenylacetic acid. 2-Phenylacetamide + H2O <=> Phenylacetic acid + Ammonia (R02540, EC 3.5.1.4). Catalysed by amidase: 104903964, 104890926, 104890855.
  L-Phenylalanine => trans-Cinnamate. L-Phenylalanine <=> trans-Cinnamate + Ammonia (R00697, EC 4.3.1.24). Catalysed by phenylalanine ammonia-lyase: LOC104898673 (104898673).
  L-Phenylalanine => Phenethylamine. L-Phenylalanine <=> Phenethylamine + CO2 (R00699, EC 4.1.1.28). Catalysed by aromatic-L-amino-acid/L-tryptophan decarboxylase: 104883300, 104900602, 104908309, 104899307.
  Phenethylamine <=> Phenylacetaldehyde. Phenethylamine + Oxygen + H2O <=> Phenylacetaldehyde + Ammonia + Hydrogen peroxide (R02613, EC 1.4.3.21). Catalysed by primary-amine oxidase: LOC104892095 (104892095), LOC104884038 (104884038), LOC104892088 (104892088), LOC104892090 (104892090), LOC104892124 (104892124), LOC104897280 (104897280), LOC104894341 (104894341).
  Phenyllactate <=> Phenylpyruvate. Phenyllactate + NADP+ <=> Phenylpyruvate + NADPH + H+ (R01371, EC 1.1.1.237). Catalysed by hydroxyphenylpyruvate reductase: 104904687.
